L-tryptophan degradation via kynurenine pathway in Pigmentiphaga litoralis

Class: Amino-acid degradation. Proteins placed by automatic annotation (unreviewed entries).

Sub-pathway: L-kynurenine from L-tryptophan
Step 1 of 2: tryptophan 2,3-dioxygenase (EC 1.13.11.11). Genes: kynA (FHW18_005101, A0A7Y9IZ28)
  L-tryptophan + O2 = N-formyl-L-kynurenine [RHEA:24536]
